Organism: Amborella trichopoda
Source: MapMan bin assignment (PLAZA 5.0)

Cyclin-dependent regulation (41):
ATR0724G029, ATR0431G001, ATR0763G285, ATR0739G055, ATR0804G024, ATR0208G005, ATR1149G059, ATR0762G045, ATR0829G114, ATR0561G002, ATR0332G104, ATR0582G275, ATR0706G007, ATR0317G097, ATR0307G056, ATR0021G040, ATR0736G216, ATR0626G111, ATR0665G647, ATR0499G003, ATR0760G002, ATR0733G135, ATR0661G106, ATR1127G180, ATR0022G042,
ATR0998G003, ATR0043G026, ATR0665G051, ATR0661G096, ATR0315G137, ATR0559G156, ATR0100G003, ATR0559G028, ATR1132G108, ATR1154G029, ATR1046G001, ATR0559G371, ATR0053G060, ATR0626G037, ATR0620G076, ATR0706G221

Regulation (13):
ATR0219G016, ATR0315G136, ATR0665G431, ATR0933G003, ATR1127G086, ATR0582G127, ATR0772G011, ATR0661G493, ATR0712G135, ATR0307G048, ATR1120G122, ATR0598G141, ATR0174G047

MapMan bin: Cell cycle organisation > cell cycle control
Identifier: 13.1
Parent bin: Cell cycle organisation
Child terms with annotated genes: Cell cycle organisation > cell cycle control > cyclin-dependent regulation (41); Cell cycle organisation > cell cycle control > regulation (13)
